Cysteine Metabolism in Kiloniella laminariae DSM 19542
Subsystem of EMBL GEMs Kiloniella laminariae DSM 19542, a genome-scale metabolic model of Kiloniella laminariae DSM 19542. It holds 13 reactions and 25 genes.
The model file names no subsystems; reactions are grouped by the subsystem or pathway that their identifiers have in BiGG, VMH, KEGG or MetaCyc, so a group may be only a fragment of its pathway.

reaction | equation | compartment | EC | gene rule | PMID
Alanyl aminopeptidase (cys-gly) | Cys-Gly + H2O -> L-Cysteine + Glycine | cytosol | 3.4.13.18 | WP_020590855.1 or WP_020592764.1 or WP_020594034.1 or WP_020594318.1 | -
Cysteine synthase  Thiosulfate | O-Acetyl-L-serine + Reduced thioredoxin + Thiosulfate <-> Acetate + L-Cysteine + H+ + Sulfite + Oxidized thioredoxin | cytosol | 2.5.1.47, 2.5.1.49, 4.2.99.8 | WP_020593437.1 | -
Cysteine Desulfhydrase | L-Cysteine + H2O -> Hydrogen sulfide + Ammonium + Pyruvate | cytosol | 4.4.1.8 | WP_020591407.1 or WP_020591858.1 or WP_020593864.1 | -
Cysteine synthase | O-Acetyl-L-serine + Hydrogen sulfide -> Acetate + L-Cysteine + H+ | cytosol | 2.5.1.65 | WP_020591199.1 or WP_020591848.1 or WP_020593324.1 or WP_020593437.1 or WP_020594517.1 | -
Cysteine desulfurase | L-Cysteine -> L-Alanine + Sulfur | cytosol | - | WP_020592764.1 | -
Cysteine synthase | O-Acetyl-L-serine + Hydrogen sulfide -> Acetate + L-Cysteine | cytosol | 2.5.1.47, 2.5.1.65 | WP_020593437.1 | -
Sulfate adenyltransferase | ATP + GTP + H2O + Sulfate -> Adenosine 5'-phosphosulfate + GDP + Phosphate + Diphosphate | cytosol | 2.7.7.4 | WP_020590497.1 or (WP_026261220.1 and WP_026261473.1) | -
Adenylyl-sulfate kinase | Adenosine 5'-phosphosulfate + ATP -> ADP + H+ + 3'-Phosphoadenylyl sulfate | cytosol | 2.7.1.25 | - | -
Phosphoadenylyl-sulfate reductase (thioredoxin) | 3'-Phosphoadenylyl sulfate + Reduced thioredoxin -> 2 H+ + Adenosine 3',5'-bisphosphate + Sulfite + Oxidized thioredoxin | cytosol | 1.8.4.8 | WP_020590373.1 or WP_020590642.1 or WP_020593571.1 | -
3',5'-bisphosphate nucleotidase | H2O + Adenosine 3',5'-bisphosphate -> AMP + Phosphate | cytosol | 3.1.3.7 | WP_020592167.1 or WP_051082975.1 | -
Phosphoadenylyl-sulfate reductase (glutaredoxin) | Glutaredoxin (reduced) + 3'-Phosphoadenylyl sulfate -> Glutaredoxin (oxidized) + 2 H+ + Adenosine 3',5'-bisphosphate + Sulfite | cytosol | 1.8.4.8 | WP_020591976.1 or WP_020593215.1 | -
Serine O-acetyltransferase | Acetyl-CoA + L-Serine <-> O-Acetyl-L-serine + CoA | cytosol | 2.3.1.30 | WP_020592761.1 or WP_020593955.1 | -
O-acetyl-L-serine sulfhydrylase | O-Acetyl-L-serine + Thiosulfate -> Acetate + S-Sulfo-L-cysteine | cytosol | 2.5.1.47 | WP_020593437.1 or WP_085954803.1 | -

Genes: WP_020593437.1, WP_020590855.1, WP_020592764.1, WP_020594034.1, WP_020594318.1, WP_020592167.1, WP_051082975.1, WP_020591407.1, WP_020591858.1, WP_020593864.1, WP_020591199.1, WP_020591848.1, WP_020593324.1, WP_020594517.1, WP_020590373.1, WP_020590642.1, WP_020593571.1, WP_020591976.1, WP_020593215.1, WP_020590497.1, WP_026261220.1, WP_026261473.1, WP_020592761.1, WP_020593955.1, WP_085954803.1